A KEGG organism pathway
Organism: Thermoleophilum album (Prokaryotes > Bacteria > Actinomycetota > Thermoleophilum)
Derived from the reference map by orthology, which does not show that the pathway is active here.

[Reactions]
Succinate semialdehyde => Succinate. Succinate semialdehyde + NAD+ + H2O <=> Succinate + NADH + H+ (R00713, EC 1.2.1.16). Catalysed by succinate-semialdehyde dehydrogenase / glutarate-semialdehyde dehydrogenase: JDY09_09475.
Succinate semialdehyde => Succinate. Succinate semialdehyde + NADP+ + H2O <=> Succinate + NADPH + H+ (R00714, EC 1.2.1.16, 1.2.1.79). Catalysed by succinate-semialdehyde dehydrogenase / glutarate-semialdehyde dehydrogenase: JDY09_09475.
L-Glutamate <=> Ammonia + 2-Oxoglutarate. L-Glutamate + NADP+ + H2O <=> 2-Oxoglutarate + Ammonia + NADPH + H+ (R00248, EC 1.4.1.13). Catalysed by glutamate synthase (NADPH) small chain: JDY09_07490.
L-Glutamine + 2-Oxoglutarate => L-Glutamate. 2 L-Glutamate + NADP+ <=> L-Glutamine + 2-Oxoglutarate + NADPH + H+ (R00114, EC 1.4.1.13). Catalysed by glutamate synthase (NADPH) small chain: JDY09_07490.
L-Glutamate => L-Glutamine. ATP + L-Glutamate + Ammonia <=> ADP + Orthophosphate + L-Glutamine (R00253, EC 6.3.1.2). Catalysed by glutamine synthetase: glnA (JDY09_03105), JDY09_07185.
L-Glutamine => Ammonia + L-Glutamate. L-Glutamine + H2O <=> L-Glutamate + Ammonia (R00256, EC 3.5.1.2, 6.3.5.5). Catalysed by carbamoyl-phosphate synthase large subunit: carB (JDY09_05315); carbamoyl-phosphate synthase small subunit: carA (JDY09_05320); phosphoribosylformylglycinamidine synthase subunit PurQ / glutaminase: purQ (JDY09_00570).
L-Glutamine => Carbamoyl phosphate. 2 ATP + L-Glutamine + HCO3- + H2O <=> 2 ADP + Orthophosphate + L-Glutamate + Carbamoyl phosphate (R00575, EC 6.3.5.5). Catalysed by carbamoyl-phosphate synthase large subunit: carB; carbamoyl-phosphate synthase small subunit: carA.
L-Glutamine => D-Glucosamine 6-phosphate. L-Glutamine + D-Fructose 6-phosphate <=> L-Glutamate + D-Glucosamine 6-phosphate (R00768, EC 2.6.1.16). Catalysed by glutamine---fructose-6-phosphate transaminase (isomerizing): glmS (JDY09_06805).
L-Glutamine => 5-Phosphoribosylamine. 5-Phosphoribosylamine + Diphosphate + L-Glutamate <=> L-Glutamine + 5-Phospho-alpha-D-ribose 1-diphosphate + H2O (R01072, EC 2.4.2.14). Catalysed by amidophosphoribosyltransferase: purF (JDY09_00580).
L-Aspartate => Oxaloacetate. L-Aspartate + H2O + Oxygen <=> Oxaloacetate + Ammonia + Hydrogen peroxide (R00357, EC 1.4.3.16). Catalysed by L-aspartate oxidase: JDY09_06930.
L-Aspartate <=> L-Asparagine. ATP + L-Aspartate + L-Glutamine + H2O <=> AMP + Diphosphate + L-Asparagine + L-Glutamate (R00578, EC 6.3.5.4). Catalysed by asparagine synthase (glutamine-hydrolysing): asnB (JDY09_06910).
L-Aspartate => N6-(1,2-Dicarboxyethyl)-AMP. GTP + IMP + L-Aspartate <=> GDP + Orthophosphate + N6-(1,2-Dicarboxyethyl)-AMP (R01135, EC 6.3.4.4). Catalysed by adenylosuccinate synthase: JDY09_09715.
N6-(1,2-Dicarboxyethyl)-AMP => Fumarate. N6-(1,2-Dicarboxyethyl)-AMP <=> Fumarate + AMP (R01083, EC 4.3.2.2). Catalysed by adenylosuccinate lyase: JDY09_00555.
L-Aspartate => N-Carbamoyl-L-aspartate. Carbamoyl phosphate + L-Aspartate <=> Orthophosphate + N-Carbamoyl-L-aspartate (R01397, EC 2.1.3.2). Catalysed by aspartate carbamoyltransferase catalytic subunit: JDY09_05335.
L-Aspartate => N-(L-Arginino)succinate. ATP + L-Citrulline + L-Aspartate <=> AMP + Diphosphate + N-(L-Arginino)succinate (R01954, EC 6.3.4.5). Catalysed by argininosuccinate synthase: JDY09_04260.
N-(L-Arginino)succinate => Fumarate. N-(L-Arginino)succinate <=> Fumarate + L-Arginine (R01086, EC 4.3.2.1). Catalysed by argininosuccinate lyase: argH (JDY09_04510).

This pathway is Alanine, aspartate and glutamate metabolism - Thermoleophilum album.
KEGG pathway talu00250
Class: Metabolism > Amino acid metabolism
